AGORA2 Fusobacterium periodonticum ATCC 33693: Vitamin B2 metabolism
Organism: Fusobacterium periodonticum ATCC 33693
11 reactions and 9 genes.

1. 3,4-Dihydroxy-2-butanone-4-phosphate synthase, EC 4.1.99.12
   D-ribulose 5-phosphate(2-) → 3,4-dihydroxy-2-butanone 4-phosphate + Formate + H+  (cytosol)
   Genes: 546275.3.1067_6.peg

2. riboflavin synthase, EC 2.5.1.9
   4-(1-D-Ribitylamino)-5-aminouracil + 3,4-dihydroxy-2-butanone 4-phosphate → 6,7-Dimethyl-8-(1-D-ribityl)lumazine + 2 H2O + phosphate  (cytosol)
   Genes: 546275.3.1071_8.peg

3. riboflavin synthase, EC 2.5.1.9
   2 6,7-Dimethyl-8-(1-D-ribityl)lumazine → 4-(1-D-Ribitylamino)-5-aminouracil + Riboflavin  (cytosol)
   Genes: 546275.3.1068_10.peg

4. Riboflavin Kinase, EC 2.7.1.26
   ATP + Riboflavin → ADP + FMN + H+  (cytosol)
   Genes: 546275.3.2062_17_19.peg

5. FMN Adenylyltransferase, EC 2.7.7.2
   ATP + FMN + H+ → FAD + Diphosphate  (cytosol)
   Genes: 546275.3.2062_17_19.peg

6. diaminohydroxyphosphoribosylaminopryrimidine deaminase (25drapp), EC 3.5.4.26
   2,5-Diamino-6-(ribosylamino)-4-(3H)-pyrimidinone 5-phosphate + H2O + H+ → 5-Amino-6-(5-phosphoribosylamino)uracil + Ammonium  (cytosol)
   Genes: 546275.3.1070_2_5.peg

7. 5-amino-6-(5-phosphoribosylamino)uracil reductase, EC 1.1.1.193
   5-Amino-6-(5-phosphoribosylamino)uracil + H+ + NADPH → 5-Amino-6-(5-phosphoribitylamino)uracil + NADP+  (cytosol)
   Genes: 546275.3.1070_2_5.peg

8. Ferroxidase, EC 1.16.3.1
   4 Fe2+ + 4 H+ + O2 → 4 Fe3+ + 2 H2O  (cytosol)
   Genes: FUSPEROL_RS01510

9. GTP cyclohydrolase II, EC 3.5.4.25
   GTP + 3 H2O → 2,5-Diamino-6-hydroxy-4-(5-phosphoribosylamino)-pyrimidine + Formate + 2 H+ + Diphosphate  (cytosol)
   Genes: 546275.3.1067_6.peg

10. diaminohydroxyphosphoribosylaminopyrimidine deaminase, EC 3.5.4.26
   2,5-Diamino-6-hydroxy-4-(5-phosphoribosylamino)-pyrimidine + H2O + H+ → 5-Amino-6-(5-phosphoribosylamino)uracil + Ammonium  (cytosol)
   Genes: ribD and (WP_039984096.1 or ribD)

11. GTP diphosphokinase, EC 2.7.6.5
   ATP + GTP → AMP + Guanosine 3-diphosphate 5-triphosphate + H+  (cytosol)
   Genes: FUSPEROL_RS00395 or FUSPEROL_RS00395

Genes: 546275.3.1070_2_5.peg, 546275.3.1067_6.peg, ribD, WP_039984096.1, FUSPEROL_RS01510, 546275.3.2062_17_19.peg, FUSPEROL_RS00395, 546275.3.1071_8.peg, 546275.3.1068_10.peg